Organism: Thetidibacter halocola. Proteins placed by automatic annotation (unreviewed entries).

Sub-pathway: alpha-ribazole from 5,6-dimethylbenzimidazole
Step 1 of 2: nicotinate-nucleotide--dimethylbenzimidazole phosphoribosyltransferase (EC 2.4.2.21). Genes: KB874_01995 (A0A8J7W8G4), cobT (KB874_07625, A0A8J7WEN8)
  5,6-dimethylbenzimidazole + nicotinate beta-D-ribonucleotide = alpha-ribazole 5'-phosphate + nicotinate + H(+) [RHEA:11196]

Pathway: alpha-ribazole biosynthesis (nucleoside biosynthesis) in Thetidibacter halocola.
